A KEGG organism pathway
Organism: Shewanella youngdeokensis (Prokaryotes > Bacteria > other Gammaproteobacteria > Shewanella)
Derived from the reference map by orthology, which does not show that the pathway is active here.
Only part of this genome's gene assignments is listed here.

[Reactions]
* 1D-myo-Inositol 3-phosphate => myo-Inositol. 1D-myo-Inositol 3-phosphate + H2O <=> myo-Inositol + Orthophosphate (R01187, EC 3.1.3.25). Catalysed by myo-inositol-1(or 4)-monophosphatase: suhB (RGE70_06410).
* Inositol 1-phosphate => myo-Inositol. Inositol 1-phosphate + H2O <=> myo-Inositol + Orthophosphate (R01185, EC 3.1.3.25). Catalysed by myo-inositol-1(or 4)-monophosphatase: suhB.
* 3-Oxopropanoate => Acetyl-CoA. 3-Oxopropanoate + CoA + NAD+ <=> Acetyl-CoA + CO2 + NADH + H+ (R00705, EC 1.2.1.18, 1.2.1.27). Catalysed by malonate-semialdehyde dehydrogenase (acetylating) / methylmalonate-semialdehyde dehydrogenase: RGE70_12560.
* 3-Oxopropanoate => Acetyl-CoA. 3-Oxopropanoate + CoA + NADP+ <=> Acetyl-CoA + CO2 + NADPH + H+ (R00706, EC 1.2.1.18). Catalysed by malonate-semialdehyde dehydrogenase (acetylating) / methylmalonate-semialdehyde dehydrogenase: RGE70_12560.
* Glycerone phosphate => D-Glyceraldehyde 3-phosphate. D-Glyceraldehyde 3-phosphate <=> Glycerone phosphate (R01015, EC 5.3.1.1). Catalysed by triosephosphate isomerase (TIM): tpiA (RGE70_04105).
* myo-Inositol 4-phosphate => myo-Inositol. myo-Inositol 4-phosphate + H2O <=> myo-Inositol + Orthophosphate (R01186, EC 3.1.3.25). Catalysed by myo-inositol-1(or 4)-monophosphatase: suhB.

Name of this pathway: Inositol phosphate metabolism - Shewanella youngdeokensis
KEGG pathway syou00562
Class: Metabolism > Carbohydrate metabolism
